Organism: Halogeometricum limi. Proteins placed by automatic annotation (unreviewed entries).

Sub-pathway: 5-phospho-alpha-D-ribose 1-diphosphate from D-ribose 5-phosphate (route I)
Step 1 of 1: ribose-phosphate diphosphokinase (EC 2.7.6.1). Genes: prs (SAMN04488124_0369, A0A1I6FVB7)
  D-ribose 5-phosphate + ATP = 5-phospho-alpha-D-ribose 1-diphosphate + AMP + H(+) [RHEA:15609]

Pathway: 5-phospho-alpha-D-ribose 1-diphosphate biosynthesis (metabolic intermediate biosynthesis) in Halogeometricum limi.
